# Glutathione metabolism - Cebidichthys violaceus (monkeyface prickleback)
KEGG pathway cve00480
Organism: Cebidichthys violaceus (monkeyface prickleback) (Eukaryotes > Animals > Fishes > other Teleostei)
Derived from the reference map by orthology, which does not show that the pathway is active here.
Class: Metabolism > Metabolism of other amino acids

Glutathione biosynthesis, glutamate => glutathione (module M00118, complete in this genome):
1) L-Glutamate => gamma-L-Glutamyl-L-cysteine. ATP + L-Glutamate + L-Cysteine <=> ADP + Orthophosphate + gamma-L-Glutamyl-L-cysteine (R00894, EC 6.3.2.2). Catalysed by glutamate---cysteine ligase catalytic subunit: gclc (137881674); glutamate---cysteine ligase regulatory subunit: gclm (137870241).
2) gamma-L-Glutamyl-L-cysteine => Glutathione. ATP + gamma-L-Glutamyl-L-cysteine + Glycine <=> ADP + Orthophosphate + Glutathione (R00497, EC 6.3.2.3). Catalysed by glutathione synthase: gss (137889623).

Further reactions:
  gamma-L-Glutamyl-L-cysteine => L-Cysteine + 5-Oxoproline. gamma-L-Glutamyl-L-cysteine <=> 5-Oxoproline + L-Cysteine (R02743, EC 4.3.2.9). Catalysed by gamma-glutamylcyclotransferase: ggcta (137886205), ggctb (137890471).
  5-Oxoproline => L-Glutamate. ATP + 5-Oxoproline + 2 H2O <=> ADP + Orthophosphate + L-Glutamate (R00251, EC 3.5.2.9). Catalysed by 5-oxoprolinase (ATP-hydrolysing): oplah (137871804).
  NADPH + Glutathione disulfide => NADP+ + Glutathione. 2 Glutathione + NADP+ <=> Glutathione disulfide + NADPH + H+ (R00115, EC 1.8.1.7). Catalysed by glutathione reductase (NADPH): gsr (137875698).
  Glutathione => Glutathione disulfide. Hydrogen peroxide + 2 Glutathione <=> Glutathione disulfide + 2 H2O (R00274, EC 1.11.1.9). Catalysed by glutathione peroxidase: gpx8 (137867536), gpx1b (137873635), gpx1a (137873778), gpx3 (137875308), gpx2 (137880317), gpx7 (137883526), gpx9 (137892041).
  Glutathione => Cys-Gly + L-Glutamate. Glutathione + H2O <=> Cys-Gly + L-Glutamate (R00494, EC 3.4.19.13). Catalysed by gamma-glutamyltranspeptidase / glutathione hydrolase: 137870449, 137872244, 137879710; gamma-glutamyltranspeptidase / glutathione hydrolase / leukotriene-C4 hydrolase: ggt1a (137867222), ggt5a (137867451), ggt1b (137869047), ggt5b (137869049).
  Cys-Gly => Glycine + L-Cysteine. Cys-Gly + H2O <=> L-Cysteine + Glycine (R00899, EC 3.4.11.1, 3.4.11.2). Catalysed by leucyl aminopeptidase: zgc:152830 (137883961); aminopeptidase N: 137880863, 137881115, anpeplb (137881770), 137887375, 137887567; cytosol aminopeptidase: lap3 (137884909).
  Glutathione + L-Amino acid => (5-L-Glutamyl)-L-amino acid + Cys-Gly. Glutathione + L-Amino acid <=> Cys-Gly + (5-L-Glutamyl)-L-amino acid (R01262, EC 2.3.2.2). Catalysed by gamma-glutamyltranspeptidase / glutathione hydrolase: 137870449, 137872244, 137879710; gamma-glutamyltranspeptidase / glutathione hydrolase / leukotriene-C4 hydrolase: ggt1a, ggt5a, ggt1b, ggt5b.
  (5-L-Glutamyl)-L-amino acid <=> 5-Oxoproline + L-Amino acid (R03749, EC 4.3.2.9). Catalysed by gamma-glutamylcyclotransferase: ggcta, ggctb.
  Glutathione => Glutathione disulfide. Insulin + 2 Glutathione <=> Reduced insulin + Glutathione disulfide (R02824, EC 1.8.4.2). Catalysed by protein-disulfide reductase (glutathione): txndc12 (137892693).
  Glutathione => Glutathione disulfide. Lipid hydroperoxide + 2 Glutathione <=> Lipid + Glutathione disulfide + 2 H2O (R03167, EC 1.11.1.12). Catalysed by phospholipid-hydroperoxide glutathione peroxidase: gpx4a (137866484), 137892401.
  RX + Glutathione => R-S-Glutathione. RX + Glutathione <=> Halide + R-S-Glutathione (R03522, EC 2.5.1.18). Catalysed by glutathione S-transferase: gstt1a (137866724), gstt2 (137866858), 137872628, 137872629, 137872630, 137872631, 137872632, 137872635, 137877314, 137880014, mgst3b (137880516), 137881639, 137889326, mgst3a (137892877); glutathione S-transferase kappa 1: gstk1 (137891125); glutathione transferase: lancl1 (137879206).
  R-S-Glutathione => R-S-Cysteinylglycine + L-Glutamate. R-S-Glutathione + H2O <=> R-S-Cysteinylglycine + L-Glutamate (R03916, EC 2.3.2.2). Catalysed by gamma-glutamyltranspeptidase / glutathione hydrolase: 137870449, 137872244, 137879710; gamma-glutamyltranspeptidase / glutathione hydrolase / leukotriene-C4 hydrolase: ggt1a, ggt5a, ggt1b, ggt5b.
  R-S-Cysteinylglycine => S-Substituted L-cysteine + Glycine. R-S-Cysteinylglycine + H2O <=> S-Substituted L-cysteine + Glycine (R04951, EC 3.4.11.1, 3.4.11.2). Catalysed by leucyl aminopeptidase: zgc:152830; aminopeptidase N: 137880863, 137881115, anpeplb, 137887375, 137887567; cytosol aminopeptidase: lap3.
  S-Substituted L-cysteine + Acetyl-CoA => S-Substituted N-acetyl-L-cysteine. Acetyl-CoA + S-Substituted L-cysteine <=> CoA + S-Substituted N-acetyl-L-cysteine (R04950, EC 2.3.1.80). Catalysed by N-acetyltransferase 8: nat8l2 (137873519), 137877597, 137889665.
  Glutathione => Glutathione disulfide. Protein dithiol + Glutathione disulfide <=> Protein disulfide + 2 Glutathione (R03915, EC 1.8.4.2). Catalysed by protein-disulfide reductase (glutathione): txndc12.
  Glutathione <=> Cys-Gly + 5-Oxoproline (R11861, EC 4.3.2.7). Catalysed by glutathione-specific gamma-glutamylcyclotransferase: chac1 (137871219), 137880376.
  Glutathione => Glutathione disulfide. 2 Glutathione + ROOH <=> Glutathione disulfide + H2O + ROH (R12578, EC 1.11.1.27). Catalysed by peroxiredoxin 6: 137866139, prdx6 (137872269).
  Spermidine => Spermine. S-Adenosylmethioninamine + Spermidine <=> 5'-Methylthioadenosine + Spermine (R02869, EC 2.5.1.22). Catalysed by spermine synthase: sms (137876334).
  Tryparedoxin => Tryparedoxin disulfide. 2'-Deoxyribonucleoside diphosphate + Tryparedoxin disulfide + H2O <=> Ribonucleoside diphosphate + Tryparedoxin (R08363, EC 1.17.4.1). Catalysed by ribonucleoside-diphosphate reductase subunit M1: 137872992, 137876773; ribonucleoside-diphosphate reductase subunit M2: 137871340, 137871341, rrm2b (137886154).
  Trypanothione => Trypanothione disulfide. 2'-Deoxyribonucleoside diphosphate + Trypanothione disulfide + H2O <=> Ribonucleoside diphosphate + Trypanothione (R08364, EC 1.17.4.1). Catalysed by ribonucleoside-diphosphate reductase subunit M1: 137872992, 137876773; ribonucleoside-diphosphate reductase subunit M2: 137871340, 137871341, rrm2b.
  NADP+ => NADPH. Isocitrate + NADP+ <=> 2-Oxoglutarate + CO2 + NADPH + H+ (R00267, EC 1.1.1.42). Catalysed by isocitrate dehydrogenase: idh1 (137866583), idh2 (137881159), 137887447.
  NADP+ => NADPH. 6-Phospho-D-gluconate + NADP+ <=> D-Ribulose 5-phosphate + CO2 + NADPH + H+ (R01528, EC 1.1.1.44). Catalysed by 6-phosphogluconate dehydrogenase: pgd (137889488).
  NADP+ => NADPH. beta-D-Glucose 6-phosphate + NADP+ <=> D-Glucono-1,5-lactone 6-phosphate + NADPH + H+ (R02736, EC 1.1.1.363, 1.1.1.49). Catalysed by glucose-6-phosphate 1-dehydrogenase: 137886963, 137889051.
  L-Ornithine => Putrescine. L-Ornithine <=> Putrescine + CO2 (R00670, EC 4.1.1.17). Catalysed by ornithine decarboxylase: odc1 (137877835), 137888138, 137888149, 137888152, 137888157, 137888160, 137888163, 137888194, 137888222.
  Putrescine => Spermidine. S-Adenosylmethioninamine + Putrescine <=> 5'-Methylthioadenosine + Spermidine (R01920, EC 2.5.1.16). Catalysed by spermidine synthase: srm (137889777).
  Cadaverine => Aminopropylcadaverine. S-Adenosylmethioninamine + Cadaverine <=> 5'-Methylthioadenosine + Aminopropylcadaverine (R08359, EC 2.5.1.16). Catalysed by spermidine synthase: srm.

Modules complete in this genome:
  Glutathione biosynthesis, glutamate => glutathione (M00118)
